A KEGG organism pathway
Organism: Talaromyces rugulosus (Eukaryotes > Fungi > Ascomycetes > Eurotiomycetes)
Genes are placed on KEGG's reference pathway by orthology. The organism may not use every step.

Reactions:
* Roquefortine D <=> Roquefortine C (R12440, EC 1.-.-.-). Catalysed by gliotoxin/aspirochlorine/mycotoxins biosynthesis cytochrome P450 monooxygenase: TRUGW13939_06182.
* Histidyltryptophyldiketopiperazine <=> Dehydrohistidyltryptophyldiketopiperazine (R12438, EC 1.-.-.-). Catalysed by gliotoxin/aspirochlorine/mycotoxins biosynthesis cytochrome P450 monooxygenase: TRUGW13939_06182.

Name of this pathway: Staurosporine biosynthesis - Talaromyces rugulosus
KEGG pathway trg00404
Class: Metabolism > Biosynthesis of other secondary metabolites
